Organism: Saccharum spontaneum
Source: MapMan bin assignment (PLAZA 5.0)

Genes assigned to this bin (13):
Sspon.01G0021580-1A, Sspon.01G0045190-3D, Sspon.01G0021580-1P, Sspon.02G0031920-4D, Sspon.01G0045190-2C, Sspon.01G0018440-1A, Sspon.02G0031920-2B, Sspon.01G0018440-3C, Sspon.02G0031920-1A, Sspon.01G0045190-1B, Sspon.01G0021580-2C, Sspon.01G0045190-1P, Sspon.01G0018440-2B

MapMan bin: RNA biosynthesis > RNA polymerase III-dependent transcription > TATA-box-binding protein (TBP)
Identifier: 15.4.1
Parent bin: RNA biosynthesis > RNA polymerase III-dependent transcription
